A KEGG organism pathway
Organism: Chelonia mydas (green sea turtle) (Eukaryotes > Animals > Reptiles > Testudines)
Genes are placed on KEGG's reference pathway by orthology. The organism may not use every step.

Reaction sequence 1
1) Acetyl-CoA <=> Acetoacetyl-CoA. 2 Acetyl-CoA <=> CoA + Acetoacetyl-CoA (R00238, EC 2.3.1.9). Catalysed by acetyl-CoA C-acetyltransferase: ACAT1 (102935749), ACAT2 (102937367).
2) Acetoacetyl-CoA + Acetyl-CoA => (S)-3-Hydroxy-3-methylglutaryl-CoA. (S)-3-Hydroxy-3-methylglutaryl-CoA + CoA <=> Acetyl-CoA + H2O + Acetoacetyl-CoA (R01978, EC 2.3.3.10). Catalysed by hydroxymethylglutaryl-CoA synthase: HMGCS1 (102936019), HMGCS2 (102939210).
3) (S)-3-Hydroxy-3-methylglutaryl-CoA => (R)-Mevalonate. (R)-Mevalonate + CoA + 2 NADP+ <=> (S)-3-Hydroxy-3-methylglutaryl-CoA + 2 NADPH + 2 H+ (R02082, EC 1.1.1.34). Catalysed by hydroxymethylglutaryl-CoA reductase (NADPH): HMGCR (102947767).
4) (R)-Mevalonate => (R)-5-Phosphomevalonate. ATP + (R)-Mevalonate <=> ADP + (R)-5-Phosphomevalonate (R02245, EC 2.7.1.36). Catalysed by mevalonate kinase: MVK (102936351).
5) (R)-5-Phosphomevalonate => (R)-5-Diphosphomevalonate. ATP + (R)-5-Phosphomevalonate <=> ADP + (R)-5-Diphosphomevalonate (R03245, EC 2.7.4.2). Catalysed by phosphomevalonate kinase: PMVK (119564200).
6) (R)-5-Diphosphomevalonate => Isopentenyl diphosphate. ATP + (R)-5-Diphosphomevalonate <=> ADP + Orthophosphate + Isopentenyl diphosphate + CO2 (R01121, EC 4.1.1.33). Catalysed by diphosphomevalonate decarboxylase: MVD (102947224).
7) Isopentenyl diphosphate <=> Dimethylallyl diphosphate (R01123, EC 5.3.3.2). Catalysed by isopentenyl-diphosphate Delta-isomerase: IDI1 (102939414).

Reaction sequence 2
1) Dimethylallyl diphosphate + Isopentenyl diphosphate => Geranyl diphosphate. Dimethylallyl diphosphate + Isopentenyl diphosphate <=> Diphosphate + Geranyl diphosphate (R01658, EC 2.5.1.1). Catalysed by farnesyl diphosphate synthase: FDPS (102943224); geranylgeranyl diphosphate synthase, type III: GGPS1 (102935186).
2) Geranyl diphosphate + Isopentenyl diphosphate => trans,trans-Farnesyl diphosphate. Geranyl diphosphate + Isopentenyl diphosphate <=> Diphosphate + trans,trans-Farnesyl diphosphate (R02003, EC 2.5.1.10). Catalysed by farnesyl diphosphate synthase: FDPS; geranylgeranyl diphosphate synthase, type III: GGPS1.
3) trans,trans-Farnesyl diphosphate + Isopentenyl diphosphate => Geranylgeranyl diphosphate. trans,trans-Farnesyl diphosphate + Isopentenyl diphosphate <=> Diphosphate + Geranylgeranyl diphosphate (R02061, EC 2.5.1.29). Catalysed by geranylgeranyl diphosphate synthase, type III: GGPS1.

Further reactions
- trans,trans-Farnesyl diphosphate => ditrans,polycis-Polyprenyl diphosphate. trans,trans-Farnesyl diphosphate + n Isopentenyl diphosphate <=> ditrans,polycis-Polyprenyl diphosphate + n Diphosphate (R05556, EC 2.5.1.87). Catalysed by ditrans,polycis-polyprenyl diphosphate synthase: DHDDS (102941423); dehydrodolichyl diphosphate syntase complex subunit NUS1: NUS1 (102936640).
- trans,trans-Farnesyl diphosphate => all-trans-Decaprenyl diphosphate. trans,trans-Farnesyl diphosphate + 7 Isopentenyl diphosphate <=> all-trans-Decaprenyl diphosphate + 7 Diphosphate (R09249, EC 2.5.1.91). Catalysed by decaprenyl-diphosphate synthase subunit 1: PDSS1 (102939123); decaprenyl-diphosphate synthase subunit 2: PDSS2 (102930852).
- trans,trans-Farnesyl diphosphate => S-Farnesyl protein. trans,trans-Farnesyl diphosphate + Protein-cysteine <=> S-Farnesyl protein + Diphosphate (R09844, EC 2.5.1.58). Catalysed by protein farnesyltransferase subunit beta: 102937672; protein farnesyltransferase/geranylgeranyltransferase type-1 subunit alpha: FNTA (102940529).
- S-Farnesyl protein => Protein C-terminal S-farnesyl-L-cysteine. S-Farnesyl protein + H2O <=> Protein C-terminal S-farnesyl-L-cysteine + Peptide (R09845, EC 3.4.24.84). Catalysed by STE24 endopeptidase: ZMPSTE24 (102931404); intramembrane prenyl-peptidase: RCE1 (102940344).
- Protein C-terminal S-farnesyl-L-cysteine => Protein C-terminal S-farnesyl-L-cysteine methyl ester. S-Adenosyl-L-methionine + Protein C-terminal S-farnesyl-L-cysteine <=> S-Adenosyl-L-homocysteine + Protein C-terminal S-farnesyl-L-cysteine methyl ester (R04496, EC 2.1.1.100). Catalysed by protein-S-isoprenylcysteine O-methyltransferase: ICMT (102930965).
- Farnesylcysteine => 2-trans,6-trans-Farnesal. Farnesylcysteine + Oxygen + H2O <=> 2-trans,6-trans-Farnesal + L-Cysteine + Hydrogen peroxide (R09562, EC 1.8.3.5, 1.8.3.6). Catalysed by prenylcysteine oxidase / farnesylcysteine lyase: PCYOX1L (102934031), PCYOX1 (102947169).

The pathway described above: Terpenoid backbone biosynthesis - Chelonia mydas (green sea turtle)
KEGG pathway cmy00900
Class: Metabolism > Metabolism of terpenoids and polyketides

Modules complete in this genome
- C10-C20 isoprenoid biosynthesis, non-plant eukaryotes (M00367)
- C5 isoprenoid biosynthesis, mevalonate pathway (M00095)
